Prephenate biosynthesis in Pseudomonas guineae

Class: Metabolic intermediate biosynthesis. Proteins placed by automatic annotation (unreviewed entries).

Sub-pathway: prephenate from chorismate
Step 1 of 1: chorismate mutase (EC 5.4.99.5); prephenate dehydratase (EC 4.2.1.51). Genes: SAMN05216206_0258 (A0A1I3CWK5)
  chorismate = prephenate [RHEA:13897]
  prephenate + H(+) = 3-phenylpyruvate + CO2 + H2O [RHEA:21648]
